Molybdopterin biosynthesis in Paracoccus laeviglucosivorans

Class: Cofactor biosynthesis. Proteins placed by automatic annotation (unreviewed entries).

Member: molybdopterin synthase (EC 2.8.1.12). Genes: SAMN06265221_12245 (A0A521FGM2)
  2 [molybdopterin-synthase sulfur-carrier protein]-C-terminal-Gly-aminoethanethioate + cyclic pyranopterin phosphate + H2O = molybdopterin + 2 [molybdopterin-synthase sulfur-carrier protein]-C-terminal Gly-Gly + 2 H(+) [RHEA:26333]
Member: molybdopterin adenylyltransferase (EC 2.7.7.75). Genes: SAMN06265221_101346 (A0A521ATQ3)
  molybdopterin + ATP + H(+) = adenylyl-molybdopterin + diphosphate [RHEA:31331]
Member: molybdopterin molybdotransferase (EC 2.10.1.1). Genes: SAMN06265221_101165 (A0A521AJ04)
  adenylyl-molybdopterin + molybdate = Mo-molybdopterin + AMP + H(+) [RHEA:35047]
Member: GTP 3',8-cyclase (EC 4.1.99.22). Genes: moaA (SAMN06265221_101113, A0A521AGH6)
  GTP + AH2 + S-adenosyl-L-methionine = (8S)-3',8-cyclo-7,8-dihydroguanosine 5'-triphosphate + 5'-deoxyadenosine + L-methionine + A + H(+) [RHEA:49576]
Member: cyclic pyranopterin monophosphate synthase (EC 4.6.1.17). Genes: moaC (SAMN06265221_101164, A0A521AIZ7)
  (8S)-3',8-cyclo-7,8-dihydroguanosine 5'-triphosphate = cyclic pyranopterin phosphate + diphosphate [RHEA:49580]
